# LOC104235210 targets

Organism: Nicotiana sylvestris
Source: PlantRegMap

Genes with the motif in their promoter (600):
LOC104225229, LOC104243165, LOC104229880, LOC104238141, LOC104239673, LOC104224947, LOC104214362, LOC104244845, LOC104247977, LOC104222723, LOC104239221, LOC104225270, LOC104211126, LOC104244813, LOC104240541, LOC104221528, LOC104216721, LOC104215842, LOC104230760, LOC104236078, LOC104235533, LOC104219592, LOC104242000, LOC104220222, LOC104224977,
LOC104245747, LOC104243160, LOC104222946, LOC104237683, LOC104225023, LOC104240619, LOC104239987, LOC104236824, LOC104211259, LOC104223288, LOC104240720, LOC104230496, LOC104213382, LOC104236535, LOC104247409, LOC104222050, LOC104210639, LOC104220699, LOC104239988, LOC104230690, LOC104211549, LOC104243805, LOC104218949, LOC104229316, LOC104246716,
LOC104218247, LOC104245781, LOC104250009, LOC104219237, LOC104240381, LOC104213368, psbL, LOC104212358, LOC104214475, LOC104235185, LOC104239034, LOC104237159, LOC104246603, LOC104244081, LOC104248783, LOC104224348, LOC104219560, LOC104221887, LOC104226444, LOC104248149, LOC104236921, LOC104235201, LOC104214349, LOC104215803, LOC104249094,
LOC104240061, LOC104238323, LOC104241711, LOC104218435, LOC104210431, LOC104246564, LOC104212800, LOC104214658, LOC104214137, LOC104226553, LOC104247488, LOC104240931, LOC104231568, LOC104249390, LOC104218529, LOC104233955, LOC104224761, LOC104224269, LOC104243366, LOC104241904, LOC104223751, LOC104225366, LOC104218765, LOC104221987, LOC104240043,
LOC104230141, LOC104247281, LOC104219736, LOC104240192, LOC104226242, LOC104220112, LOC104244328, LOC104224267, LOC104248698, LOC104210086, LOC104217812, LOC104222038, LOC104246927, LOC104224782, LOC104240125, LOC104213518, LOC104241249, LOC104225415, LOC104217853, LOC104221858, LOC104238802, LOC104218990, LOC104247883, LOC104238341, LOC104219288,
LOC104216290, LOC104217972, LOC104215727, LOC104217191, LOC104212538, LOC104229086, LOC104248637, LOC104224236, LOC104222823, LOC104249239, LOC104233712, LOC104233053, LOC104218613, LOC104250109, LOC104213321, LOC104218821, LOC104227798, LOC104234930, LOC104238381, LOC104228450, LOC104217994, LOC104230752, NisyCp029, LOC104217712, LOC104246848,
LOC104234745, LOC104245162, LOC104249421, LOC104211584, LOC104245119, LOC104222698, LOC104238184, LOC104238467, LOC104245947, LOC104244763, LOC104241381, LOC104218430, LOC104240127, LOC104215825, LOC104244933, LOC104245881, LOC104231248, LOC104221097, LOC104233611, LOC104245779, LOC104240719, LOC104218461, LOC104222115, TRNAR-CCU, LOC104222855,
LOC104225256, LOC104240859, LOC104229437, LOC104227951, psbJ, LOC104236913, LOC104241059, LOC104223602, LOC104229128, LOC104228201, LOC104237635, rps15, LOC104236033, LOC104248567, TRNAC-GCA, LOC104215146, LOC104221168, LOC104238423, LOC104221253, LOC104233225, LOC104249339, LOC104234003, LOC104237500, LOC104211342, LOC104231750,
LOC104220587, LOC104226527, LOC104236360, LOC104228458, LOC104231805, LOC104217316, LOC104238774, LOC104230925, LOC104214082, LOC104247553, LOC104225618, LOC104222080, LOC104212518, LOC104244410, LOC104241215, LOC104218959, LOC104223839, LOC104210818, LOC104248690, LOC104239606, LOC104239405, LOC104249090, LOC104240792, LOC104225853, LOC104213477,
LOC104235913, LOC104244854, LOC104238678, LOC104226376, LOC104244019, LOC104246950, LOC104227310, LOC104216482, LOC104247313, LOC104244900, LOC104223910, LOC104219447, LOC104227622, LOC104216248, LOC104212714, LOC104226677, LOC104225277, LOC104213882, LOC104240181, LOC104215944, LOC104219746, LOC104228009, LOC104230178, LOC104241839, LOC104238851,
LOC104244568, LOC104230044, LOC104224714, LOC104232475, LOC104226053, LOC104243418, LOC104245280, LOC104214858, LOC104248180, LOC104217429, LOC104232190, LOC104210248, LOC104216913, LOC104230266, LOC104248862, LOC104243216, LOC104219339, LOC104233750, LOC104243847, LOC104246929, LOC104223444, LOC104246257, LOC104249061, LOC104226274, LOC104234952,
LOC104222258, LOC104246477, LOC104233870, LOC104213288, LOC104213377, LOC104236297, LOC104241289, LOC104233985, LOC104248284, LOC104231257, LOC104220069, TRNAS-AGA, LOC104211680, LOC104227638, LOC104225272, LOC104212824, LOC104213627, LOC104230476, LOC104231445, LOC104232751, LOC104219467, LOC104241001, LOC104248088, LOC104237493, LOC104233303,
LOC104237589, LOC104242258, LOC104245478, LOC104231209, LOC104237869, LOC104220046, LOC104247484, LOC104212745, LOC104248131, LOC104210186, LOC104228123, LOC104213785, LOC104222797, LOC104223301, LOC104247275, LOC104229281, LOC104231728, LOC104236798, LOC104212400, LOC104233055, LOC104225756, LOC104223946, LOC104213138, LOC104214139, LOC104219876,
LOC104234190, LOC104219466, LOC104231278, LOC104214903, LOC104239340, LOC104228319, LOC104224561, LOC104210662, TRNAR-UCG, LOC104212704, LOC104224497, LOC104238430, LOC104245061, LOC104211794, LOC104246575, LOC104231808, LOC104212844, LOC104245513, LOC104241919, LOC104212081, LOC104237005, LOC104210716, TRNAA-UGC, LOC104245700, LOC104212881,
TRNAD-GUC, LOC104243250, LOC104215319, LOC104248516, LOC104222569, LOC104231730, trnS, LOC104233412, LOC104215421, LOC104219964, LOC104226665, LOC104221165, LOC104240095, LOC104247983, LOC104244503, LOC104249504, LOC104211504, LOC104233919, LOC104216912, LOC104235770, LOC104239157, LOC104250120, LOC104232244, LOC104247428, LOC104230079,
LOC104211279, LOC104236458, LOC104244358, LOC104228208, LOC104219262, LOC104231417, LOC104247012, LOC104230179, LOC104224962, LOC104232118, LOC104240699, LOC104223983, LOC104222202, LOC104216233, LOC104245782, LOC104213562, LOC104213850, LOC104211352, LOC104232917, LOC104215707, TRNAS-GGA, LOC104224495, LOC104217973, LOC104245155, ycf3,
LOC104239846, LOC104238057, LOC104210844, LOC104246817, LOC104218094, LOC104245892, LOC104238806, LOC104247971, LOC104222810, LOC104215675, LOC104215614, LOC104243645, LOC104236629, LOC104247522, LOC104238050, LOC104221469, LOC104214232, LOC104241888, LOC104230253, LOC104234628, LOC104243433, LOC104218264, TRNAE-CUC, LOC104244932, LOC104210242,
LOC104228796, LOC104231760, LOC104212215, LOC104232511, LOC104213378, LOC104244766, LOC104218820, LOC104217798, LOC104248522, LOC104237127, LOC104223452, LOC104228199, LOC104227584, LOC104246109, LOC104218622, LOC104232991, LOC104237135, LOC104217498, LOC104249134, LOC104249667, LOC104226784, LOC104215760, LOC104235573, LOC104222767, LOC104238317,
LOC104233418, LOC104228423, LOC104249089, LOC104213506, LOC104240325, LOC104216389, LOC104249109, LOC104232417, LOC104241845, LOC104244058, LOC104234885, LOC104224393, LOC104242579, LOC104237846, LOC104226807, LOC104225735, LOC104238677, TRNAY-GUA, TRNAE-UUC, LOC104212984, LOC104213556, LOC104230758, LOC104243793, LOC104213955, LOC104213963,
LOC104249480, LOC104248579, LOC104210251, LOC104214957, LOC104246797, LOC104233139, LOC104240486, LOC104212687, LOC104220361, LOC104240877, LOC104232617, LOC104239487, LOC104244740, LOC104226057, LOC104249575, LOC104211625, LOC104244547, LOC104210029, LOC104241400, LOC104248401, LOC104211428, TRNAS-GCU, LOC104233918, LOC104217087, LOC104227265,
LOC104236144, LOC104211579, LOC104213833, LOC104245488, LOC104218411, LOC104216906, TRNAK-UUU, LOC104231772, LOC104233332, LOC104224094, LOC104225255, LOC104219378, LOC104215187, LOC104246579, LOC104227791, LOC104231052, LOC104229502, LOC104210664, LOC104213447, LOC104233024, LOC104246094, LOC104238031, LOC104220212, LOC104237471, LOC104233556,
LOC104237924, LOC104222431, LOC104242874, LOC104241782, LOC104215667, LOC104249385, LOC104244308, LOC104220720, LOC104212769, LOC104229801, LOC104237231, LOC104233843, LOC104239704, LOC104247836, LOC104225365, LOC104237359, LOC104249758, LOC104233912, LOC104212493, LOC104239049, LOC104213126, LOC104210427, LOC104227582, LOC104213621, LOC104212634,
LOC104210839, LOC104234613, LOC104218642, LOC104217553, LOC104216304, LOC104219404, LOC104218987, LOC104247008, LOC104229404, LOC104221870, LOC104227070, LOC104239332, LOC104216421, LOC104234135, LOC104224068, LOC104242897, LOC104211874, LOC104224859, LOC104239707, LOC104246562, LOC104230519, LOC104223063, LOC104221557, LOC104244446, LOC104224012,
TRNAM-CAU, psbF, LOC104231393, LOC104218921, LOC104245178, LOC104236962, trnA, LOC104233316, LOC104229434, LOC104227592, LOC104211353, LOC104219377, LOC104220932, LOC104241602, LOC104226088, LOC104234777, LOC104219792, LOC104242276, LOC104239453, LOC104231035, LOC104227457, LOC104243029, LOC104238638, LOC104226029, LOC104215904
